Pathway: Proximal tubule bicarbonate reclamation - Heterocephalus glaber (naked mole-rat)
KEGG pathway hgl04964
Organism: Heterocephalus glaber (naked mole-rat) (Eukaryotes > Animals > Mammals > Rodents)
Genes are placed on KEGG's reference pathway by orthology. The organism may not use every step.
Class: Organismal Systems > Excretory system

One of the major tasks of the renal proximal tubule (PT) is to secrete acid into the tubule lumen, thereby reabsorbing approximately 80% of the filtered bicarbonate (HCO3(-)), as well as generating "new HCO3(-)" for regulating blood pH. In the tubular lumen, filtered HCO3(-) combines with H(+) in a reaction catalyzed by CA IV. The CO2 thus produced rapidly diffuses into the tubular cells and is combined with water to produce intracellular H(+) and HCO3(-), catalyzed by soluble cytoplasmic CA II. HCO3(-) is then cotransported with Na(+) into blood via the NBC-1. The intracellular H(+) produced by CA II is secreted into the tubular lumen predominantly via the NHE-3. The PT creates the "new HCO3(-)" by taking glutamine and metabolizing it to two molecules each of NH4(+) and HCO3(-). The NH4(+) is excreted into the tubular lumen, and the HCO3(-) , which is "new HCO3(-) ," is returned to the blood, where it replaces the HCO3(-) lost earlier in the titration of nonvolatile acids.

Genes
Slc9a3 (101700748): solute carrier family 9 member A3 [K12040]
Ca4 (101700918): carbonic anhydrase 4 [K18246; EC 4.2.1.1]
Aqp1 (101712783): aquaporin 1 (Colton blood group) [K09864]
Ca2 (101697802): carbonic anhydrase 2 [K18245; EC 4.2.1.1]
Slc4a4 (101723129): solute carrier family 4 member 4 [K13575]
Atp1a3 (101721146): ATPase Na+/K+ transporting subunit alpha 3 [K01539; EC 7.2.2.13]
Atp1a4 (101721060): ATPase Na+/K+ transporting subunit alpha 4 [K01539; EC 7.2.2.13]
Atp1a2 (101721770): ATPase Na+/K+ transporting subunit alpha 2 [K01539; EC 7.2.2.13]
Atp1a1 (101697634): ATPase Na+/K+ transporting subunit alpha 1 [K01539; EC 7.2.2.13]
Atp1b3 (101697891): ATPase Na+/K+ transporting subunit beta 3 [K01540]
Atp1b4 (101709990): ATPase Na+/K+ transporting family member beta 4 [K01540]
Atp1b1 (101701102): ATPase Na+/K+ transporting subunit beta 1 [K01540]
Atp1b2 (101701421): ATPase Na+/K+ transporting subunit beta 2 [K01540]
Slc38a3 (101696761): solute carrier family 38 member 3 [K13576]
Gls2 (101705236): glutaminase 2 [K01425; EC 3.5.1.2]
Gls (101719951): glutaminase [K01425; EC 3.5.1.2]
Glud1 (101699446): glutamate dehydrogenase 1 [K00261; EC 1.4.1.3]
Slc25a10 (101708376): solute carrier family 25 member 10 [K13577]
Mdh1 (101719728): malate dehydrogenase 1 [K00025; EC 1.1.1.37]
Pck1 (101708730): phosphoenolpyruvate carboxykinase 1 [K01596; EC 4.1.1.32]
Pck2 (101706336): phosphoenolpyruvate carboxykinase 2, mitochondrial [K01596; EC 4.1.1.32]

Compounds on the reference map, across all species
H2O; CO2; Ammonia; L-Glutamate; 2-Oxoglutarate; Oxaloacetate; L-Glutamine; Phosphoenolpyruvate; H+; (S)-Malate; Potassium cation; alpha-D-Glucose; HCO3-; Cl-; Sodium cation; Carbonic acid; NH4OH

Related pathways
Glycolysis / Gluconeogenesis; Citrate cycle (TCA cycle); Tight junction
